MapMan bin: RNA processing > pre-mRNA splicing > spliceosome assembly and disassembly > Intron-Lariat Spliceosome (ILS) complex > helicase component Prp43
Species: Trochodendron aralioides
Database: MapMan bin assignment (PLAZA 5.0)
Identifier: 16.2.7.3.3
Parent bin: RNA processing > pre-mRNA splicing > spliceosome assembly and disassembly > Intron-Lariat Spliceosome (ILS) complex

Genes assigned to this bin (1):
- TAR636G1017
